EMBL GEMs Actinospica robiniae DSM 44927: Anaplerotic Reactions
Organism: Actinospica robiniae DSM 44927
6 reactions and 8 genes.
The model file names no subsystems; reactions are grouped by the subsystem or pathway that their identifiers have in BiGG, VMH, KEGG or MetaCyc, so a group may be only a fragment of its pathway.

- L-Malate + NAD+ => CO2 + NADH + Pyruvate in the cytosol. Malic enzyme (NAD) (EC 1.1.1.39), encoded by WP_084316278.1 or WP_084316398.1.
- L-Malate + NADP+ => CO2 + NADPH + Pyruvate in the cytosol. Malic enzyme (NADP) (EC 1.1.1.40), encoded by WP_034266279.1 or WP_084316398.1.
- H2O + Diphosphate => H+ + 2 Phosphate in the cytosol. Inorganic diphosphatase (EC 3.6.1.1), encoded by WP_034266355.1 or WP_034276417.1 or WP_084316482.1.
- H2O + Inorganic triphosphate => H+ + Phosphate + Diphosphate in the cytosol. Inorganic triphosphatase (EC 3.6.1.25), encoded by WP_084316482.1.
- CO2 + H2O + Phosphoenolpyruvate => H+ + Oxaloacetate + Phosphate in the cytosol. Phosphoenolpyruvate carboxylase (EC 4.1.1.31), encoded by WP_084316483.1.
- ATP + Oxaloacetate => ADP + CO2 + Phosphoenolpyruvate in the cytosol. Phosphoenolpyruvate carboxykinase (EC 4.1.1.49), encoded by WP_034265454.1.